Nutrient uptake > metal homeostasis > copper > uptake transport > copper transporter (COPT)
Beta vulgaris, MapMan bin assignment (PLAZA 5.0)

Identifier: 25.4.3.2.1
Parent bin: Nutrient uptake > metal homeostasis > copper > uptake transport

Genes assigned to this bin (2):
- EL10Ac8g19048
- EL10Ac7g16092
